A KEGG organism pathway
Organism: Corynebacterium kroppenstedtii (Prokaryotes > Bacteria > Actinomycetota > Corynebacterium)
Derived from the reference map by orthology, which does not show that the pathway is active here.

## Reactions
L-Glutamate => L-Glutamyl 5-phosphate. ATP + L-Glutamate <=> ADP + L-Glutamyl 5-phosphate (R00239, EC 2.7.2.11). Catalysed by glutamate 5-kinase: ckrop_1356.
L-Glutamyl 5-phosphate => L-Glutamate 5-semialdehyde. L-Glutamate 5-semialdehyde + Orthophosphate + NADP+ <=> L-Glutamyl 5-phosphate + NADPH + H+ (R03313, EC 1.2.1.41). Catalysed by glutamate-5-semialdehyde dehydrogenase: proA (ckrop_1355).

This pathway is Carbapenem biosynthesis - Corynebacterium kroppenstedtii.
KEGG pathway ckp00332
Class: Metabolism > Biosynthesis of other secondary metabolites
